Glycerophospholipid metabolism in Sediminibacillus halophilus CGMCC 1 6199
Subsystem of EMBL GEMs Sediminibacillus halophilus CGMCC 1 6199, a genome-scale metabolic model of Sediminibacillus halophilus CGMCC 1 6199. It holds 66 reactions and 12 genes.
The model file names no subsystems; reactions are grouped by the subsystem or pathway that their identifiers have in BiGG, VMH, KEGG or MetaCyc, so a group may be only a fragment of its pathway.

reaction | equation | compartment | EC | gene rule | PMID
Acyl-(acyl carrier protein):phosphate acyltransferase (C14:1) | H+ + Phosphate + Cis-tetradec-7-enoyl-[acyl-carrier protein] (n-C14:1) => Acyl carrier protein + Tetradecanoyl-phosphate (n-C14:1) | cytosol | - | - | -
Acylphosphatase (C14:1) | H2O + Tetradecanoyl-phosphate (n-C14:1) => 2 H+ + Phosphate + Tetradecenoate (n-C14:1) | cytosol | - | WP_074598218.1 | -
2-acyl-glycerophospho-ethanolamine acyltransferase (n-C14:1) | 2-Acyl-sn-glycero-3-phosphoethanolamine (n-C14:1) + ATP + Tetradecenoate (n-C14:1) => AMP + Phosphatidylethanolamine (ditetradec-7-enoyl, n-C14:1) + Diphosphate | cytosol | - | - | -
Acyl-(acyl carrier protein):phosphate acyltransferase (C16:1) | H+ + Cis-hexadec-9-enoyl-[acyl-carrier protein] (n-C16:1) + Phosphate => Acyl carrier protein + Hexadecanoyl-phosphate (n-C16:1) | cytosol | - | - | -
Acyl-phosphate:glycerol-3-phosphate acyltransferase (C16:1) | Glycerol 3-phosphate + Hexadecanoyl-phosphate (n-C16:1) => 1-hexadec-9-enoyl-sn-glycerol 3-phosphate + H+ + Phosphate | cytosol | - | WP_074597268.1 | -
1-hexadec-7-enoyl-sn-glycerol 3-phosphate O-acyltransferase (n-C16:1) | 1-hexadec-9-enoyl-sn-glycerol 3-phosphate + Cis-hexadec-9-enoyl-[acyl-carrier protein] (n-C16:1) => Acyl carrier protein + 1,2-dihexadec-9-enoyl-sn-glycerol 3-phosphate | cytosol | 2.3.1.51 | WP_074597120.1 | -
CDP-diacylglycerol synthetase (n-C16:1) | CTP + H+ + 1,2-dihexadec-9-enoyl-sn-glycerol 3-phosphate => CDP-1,2-dihexadec-9-enoylglycerol + Diphosphate | cytosol | 2.7.7.41 | WP_074601051.1 | -
Phosphatidylserine syntase (n-C16:1) | CDP-1,2-dihexadec-9-enoylglycerol + L-Serine => CMP + H+ + Phosphatidylserine (dihexadec-9-enoyl, n-C16:1) | cytosol | 2.7.8.8 | - | -
Phosphatidylserine decarboxylase (n-C16:1) | H+ + Phosphatidylserine (dihexadec-9-enoyl, n-C16:1) => CO2 + Phosphatidylethanolamine (dihexadec-9enoyl, n-C16:1) | cytosol | 4.1.1.65 | - | -
Acylphosphatase (C16:1) | H2O + Hexadecanoyl-phosphate (n-C16:1) => 2 H+ + Hexadecenoate (n-C16:1) + Phosphate | cytosol | - | WP_074598218.1 | -
Acyl-(acyl carrier protein):phosphate acyltransferase (C18:1) | H+ + Cis-octadec-11-enoyl-[acyl-carrier protein] (n-C18:1) + Phosphate => Acyl carrier protein + Octadecanoyl-phosphate (n-C18:1) | cytosol | - | - | -
Acyl-phosphate:glycerol-3-phosphate acyltransferase (C18:1) | Glycerol 3-phosphate + Octadecanoyl-phosphate (n-C18:1) => 1-octadec-11-enoyl-sn-glycerol 3-phosphate + H+ + Phosphate | cytosol | - | WP_074597268.1 | -
1-octadec-7-enoyl-sn-glycerol 3-phosphate O-acyltransferase (n-C18:1) | 1-octadec-11-enoyl-sn-glycerol 3-phosphate + Cis-octadec-11-enoyl-[acyl-carrier protein] (n-C18:1) => Acyl carrier protein + 1,2-dioctadec-11-enoyl-sn-glycerol 3-phosphate | cytosol | 2.3.1.51 | WP_074597120.1 | -
CDP-diacylglycerol synthetase (n-C18:1) | CTP + H+ + 1,2-dioctadec-11-enoyl-sn-glycerol 3-phosphate => CDP-1,2-dioctadec-11-enoylglycerol + Diphosphate | cytosol | 2.7.7.41 | WP_074601051.1 | -
Phosphatidylglycerol synthase (n-C18:1) | CDP-1,2-dioctadec-11-enoylglycerol + Glycerol 3-phosphate => CMP + H+ + Phosphatidylglycerophosphate (dioctadec-11-enoyl, n-C18:1) | cytosol | 2.7.8.5 | - | -
Phosphatidylserine syntase (n-C18:1) | CDP-1,2-dioctadec-11-enoylglycerol + L-Serine => CMP + H+ + Phosphatidylserine (dioctadec-11-enoyl, n-C18:1) | cytosol | 2.7.8.8 | - | -
Phosphatidylserine decarboxylase (n-C18:1) | H+ + Phosphatidylserine (dioctadec-11-enoyl, n-C18:1) => CO2 + Phosphatidylethanolamine (dioctadec-11-enoyl, n-C18:1) | cytosol | 4.1.1.65 | - | -
Acylphosphatase (C18:1) | H2O + Octadecanoyl-phosphate (n-C18:1) => 2 H+ + Octadecenoate (n-C18:1) + Phosphate | cytosol | - | WP_074598218.1 | -
Aldose reductase (acetol) | Acetol + H+ + NADH => (R)-Propane-1,2-diol + NAD+ | cytosol | - | WP_074600806.1 | -
Lysophospholipase L2 (2-acylglycerophosphotidate, n-C12:0) | 2-dodecanoyl-sn-glycerol 3-phosphate + H2O => Dodecanoate (n-C12:0) + Glycerol 3-phosphate + 2 H+ | cytosol | 3.1.1.5 | - | -
2-acyl-glycerophospho-ethanolamine acyltransferase (n-C12:0) | 2-Acyl-sn-glycero-3-phosphoethanolamine (n-C12:0) + ATP + Dodecanoate (n-C12:0) => AMP + Phosphatidylethanolamine (didodecanoyl, n-C12:0) + Diphosphate | cytosol | - | - | -
Glycerol-3-phosphate acyltransferase (C12:0) | Dodecanoyl-ACP (n-C12:0ACP) + Glycerol 3-phosphate => 1-dodecanoyl-sn-glycerol 3-phosphate + Acyl carrier protein | cytosol | 2.3.1.15 | WP_074597406.1 | -
1-tetradecanoyl-sn-glycerol 3-phosphate O-acyltransferase (n-C12:0) | 1-dodecanoyl-sn-glycerol 3-phosphate + Dodecanoyl-ACP (n-C12:0ACP) => Acyl carrier protein + 1,2-didodecanoyl-sn-glycerol 3-phosphate | cytosol | 2.3.1.51 | - | -
Glycerol-3-phosphate acyltransferase (C14:0) | Glycerol 3-phosphate + Myristoyl-ACP (n-C14:0ACP) => 1-tetradecanoyl-sn-glycerol 3-phosphate + Acyl carrier protein | cytosol | 2.3.1.15 | WP_074597406.1 | -
1-tetradecanoyl-sn-glycerol 3-phosphate O-acyltransferase (n-C14:0) | 1-tetradecanoyl-sn-glycerol 3-phosphate + Myristoyl-ACP (n-C14:0ACP) => Acyl carrier protein + 1,2-ditetradecanoyl-sn-glycerol 3-phosphate | cytosol | 2.3.1.51 | - | -
CDP-diacylglycerol synthetase (n-C14:0) | CTP + H+ + 1,2-ditetradecanoyl-sn-glycerol 3-phosphate => CDP-1,2-ditetradecanoylglycerol + Diphosphate | cytosol | 2.7.7.41 | WP_074601051.1 | -
CDP-Diacylglycerol pyrophostatase (n-C14:0) | CDP-1,2-ditetradecanoylglycerol + H2O => CMP + 2 H+ + 1,2-ditetradecanoyl-sn-glycerol 3-phosphate | cytosol | 3.6.1.26 | - | -
Glycerol-3-phosphate acyltransferase (C16:0) | Glycerol 3-phosphate + Palmitoyl-ACP (n-C16:0ACP) => 1-hexadecanoyl-sn-glycerol 3-phosphate + Acyl carrier protein | cytosol | 2.3.1.15 | WP_074597268.1 or WP_074597406.1 | -
1-hexadecanoyl-sn-glycerol 3-phosphate O-acyltransferase (n-C16:0) | 1-hexadecanoyl-sn-glycerol 3-phosphate + Palmitoyl-ACP (n-C16:0ACP) => Acyl carrier protein + 1,2-dihexadecanoyl-sn-glycerol 3-phosphate | cytosol | 2.3.1.51 | WP_074597120.1 | -
CDP-diacylglycerol synthetase (n-C16:0) | CTP + H+ + 1,2-dihexadecanoyl-sn-glycerol 3-phosphate => CDP-1,2-dihexadecanoylglycerol + Diphosphate | cytosol | 2.7.7.41 | WP_074601051.1 | -
Phosphatidylserine syntase (n-C16:0) | CDP-1,2-dihexadecanoylglycerol + L-Serine => CMP + H+ + Phosphatidylserine (dihexadecanoyl, n-C16:0) | cytosol | 2.7.8.8 | - | -
Phosphatidylserine decarboxylase (n-C16:0) | H+ + Phosphatidylserine (dihexadecanoyl, n-C16:0) => CO2 + Phosphatidylethanolamine (dihexadecanoyl, n-C16:0) | cytosol | 4.1.1.65 | - | -
Glycerol-3-phosphate acyltransferase (C16:1) | Glycerol 3-phosphate + Cis-hexadec-9-enoyl-[acyl-carrier protein] (n-C16:1) => 1-hexadec-9-enoyl-sn-glycerol 3-phosphate + Acyl carrier protein | cytosol | 2.3.1.15 | WP_074597268.1 or WP_074597406.1 | -
Glycerol-3-phosphate acyltransferase (C18:0) | Glycerol 3-phosphate + Octadecanoyl-ACP (n-C18:0ACP) => 1-octadecanoyl-sn-glycerol 3-phosphate + Acyl carrier protein | cytosol | 2.3.1.15 | WP_074597268.1 or WP_074597406.1 | -
1-octadecanoyl-sn-glycerol 3-phosphate O-acyltransferase (n-C18:0) | 1-octadecanoyl-sn-glycerol 3-phosphate + Octadecanoyl-ACP (n-C18:0ACP) => Acyl carrier protein + 1,2-dioctadecanoyl-sn-glycerol 3-phosphate | cytosol | 2.3.1.51 | WP_074597120.1 | -
CDP-diacylglycerol synthetase (n-C18:0) | CTP + H+ + 1,2-dioctadecanoyl-sn-glycerol 3-phosphate => CDP-1,2-dioctadecanoylglycerol + Diphosphate | cytosol | 2.7.7.41 | WP_074601051.1 | -
Phosphatidylserine syntase (n-C18:0) | CDP-1,2-dioctadecanoylglycerol + L-Serine => CMP + H+ + Phosphatidylserine (dioctadecanoyl, n-C18:0) | cytosol | 2.7.8.8 | - | -
Phosphatidylserine decarboxylase (n-C18:0) | H+ + Phosphatidylserine (dioctadecanoyl, n-C18:0) => CO2 + Phosphatidylethanolamine (dioctadecanoyl, n-C18:0) | cytosol | 4.1.1.65 | - | -
Glycerol-3-phosphate acyltransferase (C18:1) | Glycerol 3-phosphate + Cis-octadec-11-enoyl-[acyl-carrier protein] (n-C18:1) => 1-octadec-11-enoyl-sn-glycerol 3-phosphate + Acyl carrier protein | cytosol | 2.3.1.15 | WP_074597268.1 or WP_074597406.1 | -
Glycerol-3-phosphate dehydrogenase (NAD) | Glycerol 3-phosphate + NAD+ <=> Dihydroxyacetone phosphate + H+ + NADH | cytosol | 1.1.1.94 | WP_074597125.1 | -
Glycerol 3 phosphate dehydrogenase  menaquinone 7 | Glycerol 3-phosphate + Menaquinone 7 => Dihydroxyacetone phosphate + Menaquinol 7 | cytosol | - | WP_074598562.1 | -
Lysophospholipase L2 (2-acylglycerophosphotidate, n-C14:0) | 2-tetradecanoyl-sn-glycerol 3-phosphate + H2O => Glycerol 3-phosphate + 2 H+ + Tetradecanoate (n-C14:0) | cytosol | 3.1.1.5 | - | -
2-acyl-glycerophospho-ethanolamine acyltransferase (n-C14:0) | 2-Acyl-sn-glycero-3-phosphoethanolamine (n-C14:0) + ATP + Tetradecanoate (n-C14:0) => AMP + Phosphatidylethanolamine (ditetradecanoyl, n-C14:0) + Diphosphate | cytosol | - | - | -
Lysophospholipase L2 (2-acylglycerophosphotidate, n-C16:0) | 2-hexadecanoyl-sn-glycerol 3-phosphate + H2O => Glycerol 3-phosphate + 2 H+ + Hexadecanoate (n-C16:0) | cytosol | 3.1.1.5 | - | -
Lysophospholipase L2 (2-acylglycerophosphotidate, n-C16:1) | 2-hexadec-9-enoyl-sn-glycerol 3-phosphate + H2O => Glycerol 3-phosphate + 2 H+ + Hexadecenoate (n-C16:1) | cytosol | - | - | -
Lysophospholipase L2 (2-acylglycerophosphoethanolamine, n-C16:0) | 2-Acyl-sn-glycero-3-phosphoethanolamine (n-C16:0) + H2O => Sn-Glycero-3-phosphoethanolamine + H+ + Hexadecanoate (n-C16:0) | cytosol | 3.1.1.5 | WP_074598488.1 | -
Glycerophosphodiester phosphodiesterase (Glycerophosphoethanolamine) | Sn-Glycero-3-phosphoethanolamine + H2O => Ethanolamine + Glycerol 3-phosphate + H+ | cytosol | 3.1.4.46 | WP_074597036.1 or WP_074597054.1 or WP_074598968.1 | -
Lysophospholipase L2 (2-acylglycerophosphoethanolamine, n-C16:1) | 2-Acyl-sn-glycero-3-phosphoethanolamine (n-C16:1) + H2O => Sn-Glycero-3-phosphoethanolamine + H+ + Hexadecenoate (n-C16:1) | cytosol | - | - | -
Lysophospholipase L2 (2-acylglycerophosphoethanolamine, n-C18:0) | 2-Acyl-sn-glycero-3-phosphoethanolamine (n-C18:0) + H2O => Sn-Glycero-3-phosphoethanolamine + H+ + Octadecanoate (n-C18:0) | cytosol | 3.1.1.5 | WP_074598488.1 | -
Lysophospholipase L2 (2-acylglycerophosphoethanolamine, n-C18:1) | 2-Acyl-sn-glycero-3-phosphoethanolamine (n-C18:1) + H2O => Sn-Glycero-3-phosphoethanolamine + H+ + Octadecenoate (n-C18:1) | cytosol | - | - | -
Lysophospholipase L2 (2-acylglycerophosphoglycerol, n-C18:1) | 2-Acyl-sn-glycero-3-phosphoglycerol (n-C18:1) + H2O => Glycerophosphoglycerol + H+ + Octadecenoate (n-C18:1) | cytosol | - | - | -
Glycerophosphodiester phosphodiesterase (Glycerophosphoglycerol) | Glycerophosphoglycerol + H2O => Glycerol + Glycerol 3-phosphate + H+ | cytosol | 3.1.4.46 | WP_074597036.1 or WP_074597054.1 or WP_074598968.1 | -
Phosphatidylglycerol phosphate phosphatase (periplasm, n-C18:1) | H2O + Phosphatidylglycerophosphate (dioctadec-11-enoyl, n-C18:1) => Phosphatidylglycerol (dioctadec-11-enoyl, n-C18:1) + Phosphate | periplasm | 3.1.3.27 | - | -
Phospholipase A1 (phosphatidylglycerol, n-C18:1) (periplasm) | H2O + Phosphatidylglycerol (dioctadec-11-enoyl, n-C18:1) => 2-Acyl-sn-glycero-3-phosphoglycerol (n-C18:1) + H+ + Octadecenoate (n-C18:1) | periplasm | - | - | -
Phospholipase A1 (phosphatidate, n-C12:0) (periplasm) | H2O + 1,2-didodecanoyl-sn-glycerol 3-phosphate => 2-dodecanoyl-sn-glycerol 3-phosphate + Dodecanoate (n-C12:0) | periplasm | 3.1.1.32 | - | -
Phospholipase A1 (phosphatidate, n-C14:0) (periplasm) | H2O + 1,2-ditetradecanoyl-sn-glycerol 3-phosphate => 2-tetradecanoyl-sn-glycerol 3-phosphate + Tetradecanoate (n-C14:0) | periplasm | 3.1.1.32 | - | -
Phospholipase A1 (phosphatidate, n-C16:0) (periplasm) | H2O + 1,2-dihexadecanoyl-sn-glycerol 3-phosphate => 2-hexadecanoyl-sn-glycerol 3-phosphate + Hexadecanoate (n-C16:0) | periplasm | 3.1.1.32 | - | -
Phospholipase A1 (phosphatidate, n-C16:1) (periplasm) | H2O + 1,2-dihexadec-9-enoyl-sn-glycerol 3-phosphate => 2-hexadec-9-enoyl-sn-glycerol 3-phosphate + Hexadecenoate (n-C16:1) | periplasm | - | - | -
Phospholipase A1 (phosphatidylethanolamine, n-C12:0) (periplasm) | H2O + Phosphatidylethanolamine (didodecanoyl, n-C12:0) => 2-Acyl-sn-glycero-3-phosphoethanolamine (n-C12:0) + Dodecanoate (n-C12:0) + H+ | periplasm | - | - | -
Phospholipase A1 (phosphatidylethanolamine, n-C14:0) (periplasm) | H2O + Phosphatidylethanolamine (ditetradecanoyl, n-C14:0) => 2-Acyl-sn-glycero-3-phosphoethanolamine (n-C14:0) + H+ + Tetradecanoate (n-C14:0) | periplasm | - | - | -
Phospholipase A1 (phosphatidylethanolamine, n-C14:1) (periplasm) | H2O + Phosphatidylethanolamine (ditetradec-7-enoyl, n-C14:1) => 2-Acyl-sn-glycero-3-phosphoethanolamine (n-C14:1) + H+ + Tetradecenoate (n-C14:1) | periplasm | - | - | -
Phospholipase A1 (phosphatidylethanolamine, n-C16:0) (periplasm) | H2O + Phosphatidylethanolamine (dihexadecanoyl, n-C16:0) => 2-Acyl-sn-glycero-3-phosphoethanolamine (n-C16:0) + H+ + Hexadecanoate (n-C16:0) | periplasm | 3.1.1.32 | - | -
Phospholipase A1 (phosphatidylethanolamine, n-C16:1) (periplasm) | H2O + Phosphatidylethanolamine (dihexadec-9enoyl, n-C16:1) => 2-Acyl-sn-glycero-3-phosphoethanolamine (n-C16:1) + H+ + Hexadecenoate (n-C16:1) | periplasm | - | - | -
Phospholipase A1 (phosphatidylethanolamine, n-C18:0) (periplasm) | H2O + Phosphatidylethanolamine (dioctadecanoyl, n-C18:0) => 2-Acyl-sn-glycero-3-phosphoethanolamine (n-C18:0) + H+ + Octadecanoate (n-C18:0) | periplasm | 3.1.1.32 | - | -
Phospholipase A1 (phosphatidylethanolamine, n-C18:1) (periplasm) | H2O + Phosphatidylethanolamine (dioctadec-11-enoyl, n-C18:1) => 2-Acyl-sn-glycero-3-phosphoethanolamine (n-C18:1) + H+ + Octadecenoate (n-C18:1) | periplasm | - | - | -
Sulfite reductase | 5 H+ + 3 NADH + Sulfite => 3 H2O + Hydrogen sulfide + 3 NAD+ | cytosol | - | - | -